Path2Models BMID000000140310: Peptidoglycan biosynthesis
Organism: Herpetosiphon aurantiacus (strain ATCC 23779 / DSM 785)
15 reactions and 21 genes.
The model assigns no subsystems; reactions are grouped by the KEGG pathway of their KEGG reaction, so a group may be only a fragment of its pathway. Arrows are two-way because the pipeline did not curate directions.

- H(+) + UDP-N-acetylmuramoyl-L-alanyl-D-glutamyl-6-carboxy-L-lysyl-D-alanyl-D-alanine + ADP + phosphate <-> UDP-N-acetylmuramoyl-L-alanyl-D-gamma-glutamyl-meso-2,6-diaminoheptanedioate(4-) + ATP + D-alanyl-D-alanine in the intracellular. UDP-N-acetylmuramoyl-L-alanyl-D-glutamyl-meso-2,6-diaminoheptanedioate:D-alanyl-D-alanine ligase(ADP-forming) (EC 6.3.2.10, 6.3.2.15), encoded by Haur_3516 or MetaCyc_GHYA_3553_MONOMER.
- H(+) + D-alanyl-D-alanine + ADP + phosphate <-> 2 D-alanine zwitterion + ATP in the intracellular. D-alanine:D-alanine ligase (ADP-forming) (EC 6.3.2.4), encoded by Haur_3506 or MetaCyc_GHYA_3543_MONOMER.
- H(+) + ADP + UDP-N-acetyl-alpha-D-muramoyl-L-alanyl-gamma-D-glutamyl-L-lysyl-D-alanyl-D-alanine + phosphate <-> ATP + D-alanyl-D-alanine + UDP-N-acetylmuramoyl-L-alanyl-D-gamma-glutamyl-L-lysine(3-) in the intracellular. UDP-N-acetylmuramoyl-L-alanyl-D-glutamyl-L-lysine:alanyl-D-alanine ligase (ADP-forming) (EC 6.3.2.10), encoded by Haur_3516.
- H(+) + UDP-N-acetylmuramoyl-L-alanyl-D-gamma-glutamyl-meso-2,6-diaminoheptanedioate(4-) + ADP + phosphate <-> ATP + meso-2,6-diaminopimelic acid dizwitterion + UDP-N-acetylmuramoyl-L-alanyl-D-glutamate(4-) in the intracellular. UDP-N-acetylmuramoyl-L-alanyl-D-glutamate:(L)-meso-2,6-diaminoheptanedioate gamma-ligase (ADP-forming) (EC 6.3.2.13), encoded by Haur_0084 or MetaCyc_GHYA_85_MONOMER.
- H(+) + ADP + phosphate + UDP-N-acetylmuramoyl-L-alanyl-D-glutamate(4-) <-> UDP-N-acetylmuramoyl-L-alaninate(3-) + ATP + D-glutamate in the intracellular. UDP-N-acetylmuramoyl-L-alanine:D-glutamate ligase(ADP-forming) (EC 6.3.2.9), encoded by Haur_3514 or MetaCyc_GHYA_3551_MONOMER.
- H(+) + UDP-N-acetylmuramoyl-L-alaninate(3-) + ADP + phosphate <-> ATP + L-alanine zwitterion + UDP-N-acetyl-alpha-D-muramate in the intracellular. UDP-N-acetylmuramate:L-alanine ligase (ADP-forming) (EC 6.3.2.8), encoded by Haur_3509 or MetaCyc_GHYA_3546_MONOMER.
- H(+) + NADH(2-) + UDP-N-acetyl-3-O-(1-carboxylatovinyl)-alpha-D-glucosamine <-> UDP-N-acetyl-alpha-D-muramate + NAD(+) in the intracellular. UDP-N-acetylmuramate:NADP+ oxidoreductase (EC 1.1.1.158), encoded by Haur_3507.
- H(+) + UDP-N-acetyl-3-O-(1-carboxylatovinyl)-alpha-D-glucosamine + NADPH <-> NADP(+) + UDP-N-acetyl-alpha-D-muramate in the intracellular. UDP-N-acetylmuramate:NADP+ oxidoreductase (EC 1.1.1.158), encoded by Haur_3507 or MetaCyc_GHYA_3544_MONOMER.
- H2O + Undecaprenyl diphosphate <-> H(+) + ditrans,octacis-undecaprenyl phosphate + phosphate in the intracellular. undecaprenyl-diphosphate phosphohydrolase (EC 3.6.1.27), encoded by Haur_0708 or MetaCyc_GHYA_720_MONOMER.
- undecaprenyldiphosphonato-N-acetylmuramoyl-L-alanyl-D-gamma-glutamyl-L-lysyl-D-alanyl-D-alanine + UMP(2-) <-> UDP-N-acetyl-alpha-D-muramoyl-L-alanyl-gamma-D-glutamyl-L-lysyl-D-alanyl-D-alanine + ditrans,octacis-undecaprenyl phosphate in the intracellular. UDPMurAc(oyl-L-Ala-D-gamma-Glu-L-Lys-D-Ala-D-Ala):undecaprenyl-phosphate phospho-N-acetylmuramoyl-pentapeptide-transferase (EC 2.7.8.13), encoded by Haur_3515.
- UDP-N-acetylmuramoyl-L-alanyl-D-glutamyl-6-carboxy-L-lysyl-D-alanyl-D-alanine + ditrans,octacis-undecaprenyl phosphate <-> N-acetylmuramoyl-L-alanyl-D-glutamyl-meso-2,6-diaminopimelyl-D-alanyl-D-alanine-diphosphoundecaprenol + UMP(2-) in the intracellular. UDP-N-acetylmuramoyl-L-alanyl-gamma-D-glutamyl-meso-2,6-diaminopimeloyl-D-alanyl-D-alanine:undecaprenyl-phosphate phospho-N-acetylmuramoyl-pentapeptide-transferase (EC 2.7.8.13), encoded by Haur_3515 or MetaCyc_GHYA_3552_MONOMER.
- H(+) + N-acetylmuramoyl-L-alanyl-D-glutamyl-meso-2,6-diaminopimelyl-D-alanyl-D-alanine-diphosphoundecaprenyl-N-acetylglucosamine + UDP <-> N-acetylmuramoyl-L-alanyl-D-glutamyl-meso-2,6-diaminopimelyl-D-alanyl-D-alanine-diphosphoundecaprenol + UDP-N-acetyl-alpha-D-glucosamine(2-) in the intracellular. UDP-N-acetyl-D-glucosamine:undecaprenyl-diphospho-N-acetylmuramoyl-L-alanyl-gamma-D-glutamyl-meso-2,6-diaminopimeloyl-D-alanyl-D-alanine 4-beta-N-acetylglucosaminlytransferase (EC 2.4.1.227), encoded by Haur_3511 or MetaCyc_GHYA_3548_MONOMER.
- UDP-N-acetyl-alpha-D-glucosamine(2-) + phosphoenolpyruvate <-> UDP-N-acetyl-3-O-(1-carboxylatovinyl)-alpha-D-glucosamine + phosphate in the intracellular. Phosphoenolpyruvate:UDP-N-acetyl-D-glucosamine 1-carboxyvinyl-transferase (EC 2.5.1.7), encoded by Haur_0837 or MetaCyc_GHYA_851_MONOMER.
- H(+) + undecaprenyldiphosphonato-N-acetyl-(N-acetylglucosaminyl)muramoyl-L-alanyl-gamma-D-glutamyl-L-lysyl-D-alanyl-D-alanine + UDP <-> undecaprenyldiphosphonato-N-acetylmuramoyl-L-alanyl-D-gamma-glutamyl-L-lysyl-D-alanyl-D-alanine + UDP-N-acetyl-alpha-D-glucosamine(2-) in the intracellular. UDP-N-acetyl-D-glucosamine:N-acetyl-alpha-D-muramyl(oyl-L-Ala-gamma-D-Glu-L-Lys-D-Ala-D-Ala)-diphosphoundecaprenol 4-beta-N-acetylglucosaminlytransferase (EC 2.4.1.227), encoded by Haur_3511 or MetaCyc_GHYA_3548_MONOMER.
- [GlcNAc-(1->4)-Mur2Ac(oyl-L-Ala-g-D-Glu-A2pm-D-Ala-D-Ala)]n-diphosphoundecaprenol + Undecaprenyl diphosphate <-> [GlcNAc-(1->4)-Mur2Ac(oyl-L-Ala-g-D-Glu-A2pm-D-Ala-D-Ala)]n-diphosphoundecaprenol + N-acetylmuramoyl-L-alanyl-D-glutamyl-meso-2,6-diaminopimelyl-D-alanyl-D-alanine-diphosphoundecaprenyl-N-acetylglucosamine in the intracellular. [poly-N-acetyl-D-glucosaminyl-(1->4)-(N-acetyl-D-muramoylpentapeptide)]-diphosphoundecaprenol:[N-acetyl-D-glucosaminyl-(1->4)-N-acetyl-D-muramoylpentapeptide]-diphosphoundecaprenol polysaccharidetransferase (EC 2.4.1.129), encoded by Haur_4689.

Genes: Haur_3516, MetaCyc_GHYA_3553_MONOMER, Haur_0084, MetaCyc_GHYA_85_MONOMER, Haur_3509, MetaCyc_GHYA_3546_MONOMER, Haur_3514, MetaCyc_GHYA_3551_MONOMER, Haur_3506, MetaCyc_GHYA_3543_MONOMER, Haur_0837, MetaCyc_GHYA_851_MONOMER, Haur_3507, MetaCyc_GHYA_3544_MONOMER, Haur_0708, MetaCyc_GHYA_720_MONOMER, Haur_3511, MetaCyc_GHYA_3548_MONOMER, Haur_3515, MetaCyc_GHYA_3552_MONOMER, Haur_4689